HOXA6: predicted functional interactions
Reactome functional interaction network. Organism: Homo sapiens.

HOXA6 has a predicted functional interaction (classifier score) with ALX1 (0.88), ASCL3 (0.89), BSX (0.89), DMRTB1 (0.90), HOXA10 (0.89), HOXA2 (0.89), HOXA4 (0.90), HOXA5 (0.95), HOXA7 (0.93), HOXB2 (0.91), HOXB5 (0.96), HOXB6 (0.96), HOXB7 (0.97), HOXB8 (0.93), HOXC4 (0.95), HOXC5 (0.97), HOXC6 (0.95), HOXD1 (0.92), HOXD10 (0.89), HOXD4 (0.97), KDM3B (0.88), MNX1 (0.89), PBX3 (0.91), POU5F2 (0.89), POU6F1 (0.89), POU6F2 (0.89), RAX (0.89), RHOXF1 (0.89), SHOX (0.93), SMARCD2 (0.90), TFCP2 (0.90), TLX1 (0.89), UNCX (0.92), ZBTB24 (0.92), ZKSCAN8 (0.90), ZNF14 (0.90), ZNF18 (0.90), ZNF19 (0.88), ZNF232 (0.90), ZNF382 (0.94), ZNF396 (0.90), ZNF397 (0.90), ZNF444 (0.90), ZNF45 (0.88), ZSCAN16 (0.90).